Organism: Oryza sativa ssp. indica
Source: MapMan bin assignment (PLAZA 5.0)

Genes assigned to this bin (5):
OsR498G0611744800.01, OsR498G0305578700.01, OsR498G0816498400.01, OsR498G0917763200.01, OsR498G0204919300.01

MapMan bin: Carbohydrate metabolism > nucleotide sugar biosynthesis > UDP-D-galacturonic acid biosynthesis > UDP-D-glucuronic acid 4-epimerase
Identifier: 3.13.4.1
Parent bin: Carbohydrate metabolism > nucleotide sugar biosynthesis > UDP-D-galacturonic acid biosynthesis
